Lipoic acid metabolism - Pseudoalteromonas piscicida
KEGG pathway ppis00785
Organism: Pseudoalteromonas piscicida (Prokaryotes > Bacteria > other Gammaproteobacteria > Pseudoalteromonas)
Projected from a reference pathway through KEGG orthologs, so not all of it need apply to this organism.
Class: Metabolism > Metabolism of cofactors and vitamins

## Pyruvate oxidation, pyruvate => acetyl-CoA (module M00307, complete in this genome)
1. Pyruvate + Thiamin diphosphate => 2-(alpha-Hydroxyethyl)thiamine diphosphate. Pyruvate + Thiamin diphosphate <=> 2-(alpha-Hydroxyethyl)thiamine diphosphate + CO2 (R00014, EC 1.2.4.1). Catalysed by pyruvate dehydrogenase E1 component: aceE (B1L02_13585).
2. 2-(alpha-Hydroxyethyl)thiamine diphosphate + Enzyme N6-(lipoyl)lysine <=> [Dihydrolipoyllysine-residue acetyltransferase] S-acetyldihydrolipoyllysine + Thiamin diphosphate (R03270, EC 1.2.4.1). Catalysed by pyruvate dehydrogenase E1 component: aceE.
3. [Dihydrolipoyllysine-residue acetyltransferase] S-acetyldihydrolipoyllysine => Acetyl-CoA + Enzyme N6-(dihydrolipoyl)lysine. Acetyl-CoA + Enzyme N6-(dihydrolipoyl)lysine <=> CoA + [Dihydrolipoyllysine-residue acetyltransferase] S-acetyldihydrolipoyllysine (R02569, EC 2.3.1.12). Catalysed by pyruvate dehydrogenase E2 component (dihydrolipoyllysine-residue acetyltransferase): aceF (B1L02_13580).
Alternative to steps 1-3: Pyruvate => Acetyl-CoA. Pyruvate + CoA + NAD+ <=> Acetyl-CoA + CO2 + NADH + H+ (R00209, EC 1.2.1.104). Catalysed by pyruvate dehydrogenase E1 component: aceE; dihydrolipoyl dehydrogenase: lpdA (B1L02_13575), B1L02_21230; pyruvate dehydrogenase E2 component (dihydrolipoyllysine-residue acetyltransferase): aceF.
4. Enzyme N6-(dihydrolipoyl)lysine <=> Enzyme N6-(lipoyl)lysine. Enzyme N6-(dihydrolipoyl)lysine + NAD+ <=> Enzyme N6-(lipoyl)lysine + NADH + H+ (R07618, EC 1.8.1.4). Catalysed by dihydrolipoyl dehydrogenase: lpdA, B1L02_21230.

## Lipoic acid biosynthesis, plants and bacteria, octanoyl-ACP => dihydrolipoyl-E2/H (module M00881, complete in this genome)
1. Octanoyl-[acp] => [Lipoyl-carrier protein E2]-N6-octanoyl-L-lysine. Octanoyl-[acp] + Lipoyl-carrier protein E2 <=> [Lipoyl-carrier protein E2]-N6-octanoyl-L-lysine + Acyl-carrier protein (R12427, EC 2.3.1.181). Catalysed by lipoyl(octanoyl) transferase: B1L02_03640.
2. [Lipoyl-carrier protein E2]-N6-octanoyl-L-lysine => Enzyme N6-(dihydrolipoyl)lysine. [Lipoyl-carrier protein E2]-N6-octanoyl-L-lysine + [Fe-S] cluster scaffold protein carrying a [4Fe-4S]2+ cluster + 2 S-Adenosyl-L-methionine + 2 Reduced [2Fe-2S] ferredoxin + 8 H+ <=> Enzyme N6-(dihydrolipoyl)lysine + [Fe-S] cluster scaffold protein + 2 Hydrogen sulfide + 4 Fe2+ + 2 L-Methionine + 2 5'-Deoxyadenosine + 2 Oxidized [2Fe-2S] ferredoxin (R12423, EC 2.8.1.8). Catalysed by lipoyl synthase: lipA (B1L02_03635).
3. From the substrate of step 1: Octanoyl-[acp] => [Glycine cleavage system H]-N6-octanoyl-L-lysine. Octanoyl-[acp] + Glycine cleavage system H <=> [Glycine cleavage system H]-N6-octanoyl-L-lysine + Acyl-carrier protein (R12428, EC 2.3.1.181). Catalysed by lipoyl(octanoyl) transferase: B1L02_03640.
4. [Glycine cleavage system H]-N6-octanoyl-L-lysine => Dihydrolipoylprotein. [Glycine cleavage system H]-N6-octanoyl-L-lysine + [Fe-S] cluster scaffold protein carrying a [4Fe-4S]2+ cluster + 2 S-Adenosyl-L-methionine + 2 Reduced [2Fe-2S] ferredoxin + 8 H+ <=> Dihydrolipoylprotein + [Fe-S] cluster scaffold protein + 2 Hydrogen sulfide + 4 Fe2+ + 2 L-Methionine + 2 5'-Deoxyadenosine + 2 Oxidized [2Fe-2S] ferredoxin (R12424, EC 2.8.1.8). Catalysed by lipoyl synthase: lipA.

## Glycine cleavage system (module M00621, complete in this genome)
1. Glycine + Lipoylprotein <=> [Protein]-S8-aminomethyldihydrolipoyllysine + CO2 (R03425, EC 1.4.4.2). Catalysed by glycine cleavage system P protein (glycine dehydrogenase): B1L02_13100.
2. [Protein]-S8-aminomethyldihydrolipoyllysine + Tetrahydrofolate <=> Dihydrolipoylprotein + 5,10-Methylenetetrahydrofolate + Ammonia (R04125, EC 2.1.2.10). Catalysed by glycine cleavage system T protein (aminomethyltransferase): gcvT (B1L02_13110).
3. Dihydrolipoylprotein <=> Lipoylprotein. Dihydrolipoylprotein + NAD+ <=> Lipoylprotein + NADH + H+ (R03815, EC 1.8.1.4). Catalysed by dihydrolipoyl dehydrogenase: lpdA, B1L02_21230.
4. From the substrate of step 2: Glycine + Tetrahydrofolate => Ammonia + 5,10-Methylenetetrahydrofolate. Glycine + Tetrahydrofolate + NAD+ <=> 5,10-Methylenetetrahydrofolate + Ammonia + CO2 + NADH + H+ (R01221, EC 1.4.1.27). Catalysed by glycine cleavage system P protein (glycine dehydrogenase): B1L02_13100; dihydrolipoyl dehydrogenase: lpdA, B1L02_21230; glycine cleavage system T protein (aminomethyltransferase): gcvT; glycine cleavage system H protein: gcvH (B1L02_13105).

## Further reactions
Links Enzyme N6-(dihydrolipoyl)lysine + 2-Methylpropanoyl-CoA and [Dihydrolipoyllysine-residue (2-methylpropanoyl)transferase] S-(2-methylpropanoyl)dihydrolipoyllysine. 2-Methylpropanoyl-CoA + Enzyme N6-(dihydrolipoyl)lysine <=> CoA + [Dihydrolipoyllysine-residue (2-methylpropanoyl)transferase] S-(2-methylpropanoyl)dihydrolipoyllysine (R02662, EC 2.3.1.168). Catalysed by 2-oxoisovalerate dehydrogenase E2 component (dihydrolipoyl transacylase): B1L02_08675.
Links Enzyme N6-(dihydrolipoyl)lysine + (S)-2-Methylbutanoyl-CoA and [Dihydrolipoyllysine-residue (2-methylpropanoyl)transferase] S-(2-methylbutanoyl)dihydrolipoyllysine. (S)-2-Methylbutanoyl-CoA + Enzyme N6-(dihydrolipoyl)lysine <=> CoA + [Dihydrolipoyllysine-residue (2-methylpropanoyl)transferase] S-(2-methylbutanoyl)dihydrolipoyllysine (R03174, EC 2.3.1.168). Catalysed by 2-oxoisovalerate dehydrogenase E2 component (dihydrolipoyl transacylase): B1L02_08675.
Links Enzyme N6-(dihydrolipoyl)lysine + 3-Methylbutanoyl-CoA and [Dihydrolipoyllysine-residue (2-methylpropanoyl)transferase] S-(3-methylbutanoyl)dihydrolipoyllysine. 3-Methylbutanoyl-CoA + Enzyme N6-(dihydrolipoyl)lysine <=> CoA + [Dihydrolipoyllysine-residue (2-methylpropanoyl)transferase] S-(3-methylbutanoyl)dihydrolipoyllysine (R04097, EC 2.3.1.168). Catalysed by 2-oxoisovalerate dehydrogenase E2 component (dihydrolipoyl transacylase): B1L02_08675.
2-Oxoglutarate + Thiamin diphosphate => 3-Carboxy-1-hydroxypropyl-ThPP. 2-Oxoglutarate + Thiamin diphosphate <=> 3-Carboxy-1-hydroxypropyl-ThPP + CO2 (R00621, EC 1.2.4.2). Catalysed by 2-oxoglutarate dehydrogenase E1 component: B1L02_07670.
3-Carboxy-1-hydroxypropyl-ThPP + Enzyme N6-(lipoyl)lysine <=> [Dihydrolipoyllysine-residue succinyltransferase] S-succinyldihydrolipoyllysine + Thiamin diphosphate (R03316, EC 1.2.4.2). Catalysed by 2-oxoglutarate dehydrogenase E1 component: B1L02_07670.
Links Thiamin diphosphate + 3-Methyl-2-oxobutanoic acid and 2-Methyl-1-hydroxypropyl-ThPP. 3-Methyl-2-oxobutanoic acid + Thiamin diphosphate <=> 2-Methyl-1-hydroxypropyl-ThPP + CO2 (R07599, EC 1.2.4.4). Catalysed by 2-oxoisovalerate dehydrogenase E1 component subunit alpha: B1L02_08685; 2-oxoisovalerate dehydrogenase E1 component subunit beta: B1L02_08680.
Links 2-Methyl-1-hydroxypropyl-ThPP + Enzyme N6-(lipoyl)lysine and Thiamin diphosphate + [Dihydrolipoyllysine-residue (2-methylpropanoyl)transferase] S-(2-methylpropanoyl)dihydrolipoyllysine. 2-Methyl-1-hydroxypropyl-ThPP + Enzyme N6-(lipoyl)lysine <=> [Dihydrolipoyllysine-residue (2-methylpropanoyl)transferase] S-(2-methylpropanoyl)dihydrolipoyllysine + Thiamin diphosphate (R07600, EC 1.2.4.4). Catalysed by 2-oxoisovalerate dehydrogenase E1 component subunit alpha: B1L02_08685; 2-oxoisovalerate dehydrogenase E1 component subunit beta: B1L02_08680.
Links Thiamin diphosphate + 4-Methyl-2-oxopentanoate and 3-Methyl-1-hydroxybutyl-ThPP. 4-Methyl-2-oxopentanoate + Thiamin diphosphate <=> 3-Methyl-1-hydroxybutyl-ThPP + CO2 (R07601, EC 1.2.4.4). Catalysed by 2-oxoisovalerate dehydrogenase E1 component subunit alpha: B1L02_08685; 2-oxoisovalerate dehydrogenase E1 component subunit beta: B1L02_08680.
Links 3-Methyl-1-hydroxybutyl-ThPP + Enzyme N6-(lipoyl)lysine and Thiamin diphosphate + [Dihydrolipoyllysine-residue (2-methylpropanoyl)transferase] S-(3-methylbutanoyl)dihydrolipoyllysine. 3-Methyl-1-hydroxybutyl-ThPP + Enzyme N6-(lipoyl)lysine <=> [Dihydrolipoyllysine-residue (2-methylpropanoyl)transferase] S-(3-methylbutanoyl)dihydrolipoyllysine + Thiamin diphosphate (R07602, EC 1.2.4.4). Catalysed by 2-oxoisovalerate dehydrogenase E1 component subunit alpha: B1L02_08685; 2-oxoisovalerate dehydrogenase E1 component subunit beta: B1L02_08680.
Links Thiamin diphosphate + (S)-3-Methyl-2-oxopentanoic acid and 2-Methyl-1-hydroxybutyl-ThPP. (S)-3-Methyl-2-oxopentanoic acid + Thiamin diphosphate <=> 2-Methyl-1-hydroxybutyl-ThPP + CO2 (R07603, EC 1.2.4.4). Catalysed by 2-oxoisovalerate dehydrogenase E1 component subunit alpha: B1L02_08685; 2-oxoisovalerate dehydrogenase E1 component subunit beta: B1L02_08680.
Links 2-Methyl-1-hydroxybutyl-ThPP + Enzyme N6-(lipoyl)lysine and Thiamin diphosphate + [Dihydrolipoyllysine-residue (2-methylpropanoyl)transferase] S-(2-methylbutanoyl)dihydrolipoyllysine. 2-Methyl-1-hydroxybutyl-ThPP + Enzyme N6-(lipoyl)lysine <=> [Dihydrolipoyllysine-residue (2-methylpropanoyl)transferase] S-(2-methylbutanoyl)dihydrolipoyllysine + Thiamin diphosphate (R07604, EC 1.2.4.4). Catalysed by 2-oxoisovalerate dehydrogenase E1 component subunit alpha: B1L02_08685; 2-oxoisovalerate dehydrogenase E1 component subunit beta: B1L02_08680.
[Dihydrolipoyllysine-residue succinyltransferase] S-glutaryldihydrolipoyllysine => Enzyme N6-(dihydrolipoyl)lysine + Glutaryl-CoA. Glutaryl-CoA + Enzyme N6-(dihydrolipoyl)lysine <=> CoA + [Dihydrolipoyllysine-residue succinyltransferase] S-glutaryldihydrolipoyllysine (R02571, EC 2.3.1.61). Catalysed by 2-oxoglutarate dehydrogenase E2 component (dihydrolipoamide succinyltransferase): B1L02_07675.
[Dihydrolipoyllysine-residue succinyltransferase] S-succinyldihydrolipoyllysine => Succinyl-CoA + Enzyme N6-(dihydrolipoyl)lysine. Succinyl-CoA + Enzyme N6-(dihydrolipoyl)lysine <=> CoA + [Dihydrolipoyllysine-residue succinyltransferase] S-succinyldihydrolipoyllysine (R02570, EC 2.3.1.61). Catalysed by 2-oxoglutarate dehydrogenase E2 component (dihydrolipoamide succinyltransferase): B1L02_07675.

## Modules complete in this genome
Glycine cleavage system (M00621)
Pyruvate oxidation, pyruvate => acetyl-CoA (M00307)
Lipoic acid biosynthesis, plants and bacteria, octanoyl-ACP => dihydrolipoyl-E2/H (M00881)
